CDP-diacylglycerol biosynthesis in Heliophilum fasciatum

Class: Phospholipid metabolism. Proteins placed by automatic annotation (unreviewed entries).

Sub-pathway: CDP-diacylglycerol from sn-glycerol 3-phosphate
Step 3 of 3: phosphatidate cytidylyltransferase (EC 2.7.7.41). Genes: EDD73_10964 (A0A4R2RMY0)
  a 1,2-diacyl-sn-glycero-3-phosphate + CTP + H(+) = a CDP-1,2-diacyl-sn-glycerol + diphosphate [RHEA:16229]
